Organism: Zea mays
Source: PlantRegMap
Method: promoter motif matches that lie in conserved elements or pass the FunTFBS conservation filter

Targets with a functional binding site (FunTFBS) (9):
GRMZM2G034810, GRMZM2G063961, GRMZM2G079768, GRMZM2G081790, GRMZM2G107065, GRMZM2G159926, GRMZM2G353726, GRMZM2G362174, GRMZM2G416491

Targets with a motif in a conserved element (39):
AC191771.3_FG008, AC203430.3_FG007, GRMZM2G009387, GRMZM2G012280, GRMZM2G017414, GRMZM2G018436, GRMZM2G022244, GRMZM2G024799, GRMZM2G032594, GRMZM2G037077, GRMZM2G037335, GRMZM2G053898, GRMZM2G072034, GRMZM2G075260, GRMZM2G104955, GRMZM2G113655, GRMZM2G117963, GRMZM2G125777, GRMZM2G140998, GRMZM2G141587, GRMZM2G144030, GRMZM2G145236, GRMZM2G156320, GRMZM2G160466, GRMZM2G172982,
GRMZM2G306625, GRMZM2G308106, GRMZM2G308735, GRMZM2G315893, GRMZM2G316840, GRMZM2G406457, GRMZM2G427603, GRMZM2G429992, GRMZM2G460396, GRMZM2G563190, GRMZM5G807217, GRMZM5G837743, GRMZM6G303298, GRMZM6G704070

Regulon: GRMZM2G104074 targets
Family: NAC
